Folate metabolism in Lactobacillus helveticus H10
Subsystem of AGORA2 Lactobacillus helveticus H10, a genome-scale metabolic model of Lactobacillus helveticus H10, version 2.01. It holds 21 reactions and 21 genes.
Reactions are grouped by the subsystem they have in other AGORA2 strains.

1. 4-amino-4-deoxychorismate synthase, EC 2.6.1.85
   chorismate + L-glutamine -> 4-amino-4-deoxychorismate + L-glutamate  (cytoplasm)
   MetaNetX MNXR30623

2. 4-aminobenzoate synthase, EC 4.1.3.38
   4-amino-4-deoxychorismate -> 4-Aminobenzoate + proton + Pyruvate  (cytoplasm)
   MetaNetX MNXR467

3. dihydropteroate synthase, EC 2.5.1.15
   2-Amino-4-hydroxy-6-hydroxymethyl-7,8-dihydropteridine + 4-Aminobenzoate -> Dihydropteroate + Water  (cytoplasm)
   MetaNetX MNXR1587

4. dihydrofolate synthase, EC 6.3.2.12
   ATP + Dihydropteroate + L-glutamate -> ADP + 7,8-Dihydrofolate + proton + hydrogenphosphate  (cytoplasm)
   Genes: 767462.3.1486_11_19.peg
   MetaNetX MNXR32670

5. dihydrofolate reductase, EC 1.5.1.3
   7,8-Dihydrofolate + Nicotinamide adenine dinucleotide phosphate <-> Folate + Nicotinamide adenine dinucleotide phosphate - reduced  (cytoplasm)
   Genes: LBHH_RS06500
   MetaNetX MNXR2269

6. Dihydrofolate Reductase, EC 1.5.1.3
   7,8-Dihydrofolate + proton + Nicotinamide adenine dinucleotide phosphate - reduced <-> Nicotinamide adenine dinucleotide phosphate + 5,6,7,8-Tetrahydrofolate  (cytoplasm)
   Genes: 767462.3.1382_12.peg
   Rhea 15012; KEGG R00939; MetaNetX MNXR97401

7. 5-Formyltetrahydrofolate:L-glutamate N-formiminotransferase
   5-formyltetrahydrofolate(2-) + L-glutamate <-> proton + N-Formyl-L-glutamate + 5,6,7,8-Tetrahydrofolate  (cytoplasm)
   Genes: WP_041809457.1 or LBHH_RS04155

8. TetrahydrofolateL-glutamate gamma-ligase (ADP-forming), EC 6.3.2.17
   ATP + L-glutamate + 5,6,7,8-Tetrahydrofolate -> ADP + proton + hydrogenphosphate + Tetrahydrofolyl-[Glu](2)  (cytoplasm)
   Genes: 767462.3.1486_11_19.peg
   MetaNetX MNXR82872

9. Formate-Tetrahydrofolate Ligase, EC 6.3.2.17
   ATP + Formate + 5,6,7,8-Tetrahydrofolate -> 10-Formyltetrahydrofolate + ADP + hydrogenphosphate  (cytoplasm)
   Genes: LBHH_RS02980 or WP_041809368.1 or LBHH_RS04855 or WP_023060657.1
   MetaNetX MNXR2319

10. Folylpolyglutamate Synthetase (10Fthf), EC 6.3.2.17
   10-Formyltetrahydrofolate + ATP + 4 L-glutamate -> 10-formyltetrahydrofolate-[Glu](5) + ADP + 3 Water + proton + hydrogenphosphate  (cytoplasm)
   Genes: LBHH_RS06975 and (WP_041809569.1 or LBHH_RS06975)
   MetaNetX MNXR81305

11. Methenyltetrahydrofolate Cyclohydrolase, EC 3.5.4.9
   Water + 5,10-Methenyltetrahydrofolate <-> 10-Formyltetrahydrofolate + proton  (cytoplasm)
   Genes: LBHH_RS02980 or LBHH_RS04855 or WP_041809368.1 or WP_023060657.1 or (LBHH_RS04105 and LBHH_RS04105)
   Rhea 23703; KEGG R01655; MetaNetX MNXR101748

12. Glutamate formiminotransferase (EC 2.1.2.5) @ Glutamate formyltransferase
   5-Formiminotetrahydrofolate + L-glutamate <-> N-Formimidoyl-L-glutamate + proton + 5,6,7,8-Tetrahydrofolate  (cytoplasm)
   Genes: LBHH_RS04155 or WP_041809457.1
   MetaNetX MNXR32839

13. Glycine Cleavage System, EC 2.1.2.10
   Glycine + Nicotinamide adenine dinucleotide + 5,6,7,8-Tetrahydrofolate -> Carbon dioxide + 5,10-Methylenetetrahydrofolate + Nicotinamide adenine dinucleotide - reduced + Ammonium  (cytoplasm)
   Genes: WP_014563203.1 or LBHH_RS03025
   MetaNetX MNXR83036

14. methylenetetrahydrofolate reductase NADPH2, EC 1.5.1.20
   5-Methyltetrahydrofolate + Nicotinamide adenine dinucleotide phosphate <-> 2 proton + 5,10-Methylenetetrahydrofolate + Nicotinamide adenine dinucleotide phosphate - reduced  (cytoplasm)
   Genes: WP_014564287.1 or LBHH_RS10035
   MetaNetX MNXR3645

15. Methylenetetrahydrofolate Dehydrogenase (NADP), EC 1.5.1.5
   5,10-Methylenetetrahydrofolate + Nicotinamide adenine dinucleotide phosphate <-> 5,10-Methenyltetrahydrofolate + Nicotinamide adenine dinucleotide phosphate - reduced  (cytoplasm)
   Genes: LBHH_RS04105 and LBHH_RS04105
   Rhea 22815; KEGG R01220; MetaNetX MNXR101749

16. aminomethyltransferase
   5-formyltetrahydrofolate(2-) + proton <-> Water + 5,10-Methenyltetrahydrofolate  (cytoplasm)
   Genes: WP_014563203.1 or LBHH_RS03025
   MetaNetX MNXR2272

17. rxn03005
   N2-Formyl-N1-(5-phospho-D-ribosyl)glycinamide + 2 proton + 5,6,7,8-Tetrahydrofolate <-> N1-(5-Phospho-D-ribosyl)glycinamide + Water + 5,10-Methenyltetrahydrofolate  (cytoplasm)
   Genes: WP_014563203.1 or LBHH_RS03025

18. alkaline phosphatase (Dihydroneopterin), EC 3.1.3.1
   7,8-dihydroneopterin 3-triphosphate(4-) + 3 Water -> Dihydroneopterin + 2 proton + 3 hydrogenphosphate  (cytoplasm)
   Genes: WP_014563590.1 or WP_014563886.1
   MetaNetX MNXR603

19. dihydroneopterin aldolase, EC 4.1.2.25
   Dihydroneopterin -> 2-Amino-4-hydroxy-6-hydroxymethyl-7,8-dihydropteridine + glycolaldehyde  (cytoplasm)
   MetaNetX MNXR1567

20. Meso-diaminopimelate D-dehydrogenase, EC 1.4.1.16
   meso-2,6-Diaminoheptanedioate + Water + Nicotinamide adenine dinucleotide phosphate <-> proton + L-2-Amino-6-oxopimelate + Nicotinamide adenine dinucleotide phosphate - reduced + Ammonium  (cytoplasm)
   Genes: 767462.3.1428.peg
   MetaNetX MNXR93769

21. 5-Formethyltetrahydrofolate Cyclo-Ligase, EC 6.3.3.2
   5-formyltetrahydrofolate(2-) + ATP -> ADP + 5,10-Methenyltetrahydrofolate + hydrogenphosphate  (cytoplasm)
   Genes: AADV52_RS01055 or LBHH_RS03305
   Rhea 10491; KEGG R02301; MetaNetX MNXR99668

Genes: WP_041809457.1, LBHH_RS04155, WP_014563590.1, WP_014563886.1, 767462.3.1428.peg, LBHH_RS06500, 767462.3.1382_12.peg, 767462.3.1486_11_19.peg, WP_014563203.1, LBHH_RS03025, LBHH_RS06975, WP_041809569.1, AADV52_RS01055, LBHH_RS03305, LBHH_RS02980, WP_041809368.1, LBHH_RS04855, WP_023060657.1, WP_014564287.1, LBHH_RS10035, LBHH_RS04105